A KEGG organism pathway
Organism: Marvinbryantia formatexigens (Prokaryotes > Bacteria > Clostridia > Marvinbryantia)
Derived from the reference map by orthology, which does not show that the pathway is active here.
Only part of this genome's gene assignments is listed here.

## Reaction sequence 1
(1) D-Galactose <=> alpha-D-Galactose (R10619, EC 5.1.3.3). Catalysed by aldose 1-epimerase: NQ534_18330.
(2) alpha-D-Galactose => alpha-D-Galactose 1-phosphate. ATP + alpha-D-Galactose <=> ADP + alpha-D-Galactose 1-phosphate (R01092, EC 2.7.1.6). Catalysed by galactokinase: NQ534_06450.
(3) alpha-D-Galactose 1-phosphate + UDP-glucose <=> UDP-alpha-D-galactose + D-Glucose 1-phosphate. UDP-glucose + alpha-D-Galactose 1-phosphate <=> D-Glucose 1-phosphate + UDP-alpha-D-galactose (R00955, EC 2.7.7.12). Catalysed by UDPglucose--hexose-1-phosphate uridylyltransferase: galT (NQ534_03700).
(4) UDP-alpha-D-galactose <=> UDP-glucose. UDP-glucose <=> UDP-alpha-D-galactose (R00291, EC 5.1.3.2). Catalysed by UDP-glucose 4-epimerase: galE (NQ534_15665).

## Further reactions
* UDP-alpha-D-galactose <=> UDP-alpha-D-galactofuranose (R00505, EC 5.4.99.9). Catalysed by UDP-galactopyranose mutase: glf (NQ534_17520).
* D-Tagatose 6-phosphate <=> D-Tagatose 1,6-bisphosphate. D-Tagatose 6-phosphate + ATP <=> D-Tagatose 1,6-bisphosphate + ADP (R03236, EC 2.7.1.11). Catalysed by 6-phosphofructokinase 1: pfkA (NQ534_14770); ATP-dependent phosphofructokinase / diphosphate-dependent phosphofructokinase: NQ534_07875, NQ534_15425, NQ534_17800.
* D-Tagatose 6-phosphate <=> D-Tagatose 1,6-bisphosphate. CTP + D-Tagatose 6-phosphate <=> CDP + D-Tagatose 1,6-bisphosphate (R03237, EC 2.7.1.11). Catalysed by 6-phosphofructokinase 1: pfkA.
* D-Tagatose 6-phosphate <=> D-Tagatose 1,6-bisphosphate. UTP + D-Tagatose 6-phosphate <=> UDP + D-Tagatose 1,6-bisphosphate (R03238, EC 2.7.1.11). Catalysed by 6-phosphofructokinase 1: pfkA.
* D-Tagatose 6-phosphate <=> D-Tagatose 1,6-bisphosphate. ITP + D-Tagatose 6-phosphate <=> IDP + D-Tagatose 1,6-bisphosphate (R03239, EC 2.7.1.11). Catalysed by 6-phosphofructokinase 1: pfkA.
* D-Galactose <=> D-Tagatose (R13545, EC 5.3.1.4). Catalysed by L-arabinose isomerase: araA (NQ534_12815).
* Lactose => alpha-D-Glucose + D-Galactose. Lactose + H2O <=> alpha-D-Glucose + D-Galactose (R01678, EC 3.2.1.23). Catalysed by beta-galactosidase: NQ534_10810.
* alpha-D-Glucose <=> alpha-D-Glucose 6-phosphate. ATP + alpha-D-Glucose <=> ADP + alpha-D-Glucose 6-phosphate (R01786, EC 2.7.1.2). Catalysed by glucokinase: NQ534_15680.
* Galactan => D-Galactose. Galactan + H2O <=> D-Galactose + Galactan (R01105, EC 3.2.1.23). Catalysed by beta-galactosidase: NQ534_10810; beta-galactosidase: NQ534_05140.
* alpha-D-Galactosyl-(1->3)-1D-myo-inositol <=> D-Galactose + myo-Inositol. alpha-D-Galactosyl-(1->3)-1D-myo-inositol + H2O <=> myo-Inositol + D-Galactose (R01194, EC 3.2.1.22). Catalysed by alpha-galactosidase: NQ534_14495; alpha-galactosidase: NQ534_10920, NQ534_12245.
* Raffinose => Sucrose. Raffinose + H2O <=> D-Galactose + Sucrose (R01103, EC 3.2.1.22). Catalysed by alpha-galactosidase: NQ534_14495; alpha-galactosidase: NQ534_10920, NQ534_12245.
* Sucrose => D-Glucose + D-Fructose. Sucrose + H2O <=> D-Fructose + D-Glucose (R00801, EC 3.2.1.10, 3.2.1.20). Catalysed by oligo-1,6-glucosidase: NQ534_00300; alpha-glucosidase: NQ534_11645.
* Melibiose => D-Galactose + D-Glucose. Melibiose + H2O <=> D-Galactose + D-Glucose (R01101, EC 3.2.1.22). Catalysed by alpha-galactosidase: NQ534_14495; alpha-galactosidase: NQ534_10920, NQ534_12245.
* Stachyose => D-Galactose + Raffinose. Stachyose + H2O <=> Raffinose + D-Galactose (R03634, EC 3.2.1.22). Catalysed by alpha-galactosidase: NQ534_14495; alpha-galactosidase: NQ534_10920, NQ534_12245.
* D-Gal alpha 1->6D-Gal alpha 1->6D-Glucose => Melibiose + D-Galactose. D-Gal alpha 1->6D-Gal alpha 1->6D-Glucose + H2O <=> D-Galactose + Melibiose (R05549, EC 3.2.1.22). Catalysed by alpha-galactosidase: NQ534_14495; alpha-galactosidase: NQ534_10920, NQ534_12245.
* D-Glucose 1-phosphate <=> alpha-D-Glucose 6-phosphate (R00959, EC 5.4.2.2). Catalysed by phosphoglucomutase: NQ534_03415, NQ534_10895.
* 3-beta-D-Galactosyl-sn-glycerol <=> Glycerol + D-Galactose. 3-beta-D-Galactosyl-sn-glycerol + H2O <=> D-Galactose + Glycerol (R01104, EC 3.2.1.22). Catalysed by alpha-galactosidase: NQ534_14495; alpha-galactosidase: NQ534_10920, NQ534_12245.
* Epimelibiose <=> D-Mannose + D-Galactose. Epimelibiose + H2O <=> D-Mannose + D-Galactose (R01329, EC 3.2.1.22). Catalysed by alpha-galactosidase: NQ534_14495; alpha-galactosidase: NQ534_10920, NQ534_12245.
* Melibiitol <=> D-Sorbitol + D-Galactose. Melibiitol + H2O <=> D-Sorbitol + D-Galactose (R02926, EC 3.2.1.22). Catalysed by alpha-galactosidase: NQ534_14495; alpha-galactosidase: NQ534_10920, NQ534_12245.

Name of this pathway: Galactose metabolism - Marvinbryantia formatexigens
KEGG pathway mfor00052
Class: Metabolism > Carbohydrate metabolism

## Modules complete in this genome
* Galactose degradation, Leloir pathway, galactose => alpha-D-glucose-1P (M00632)
* UDP-Gal biosynthesis, Gal => UDP-Gal (M00554)
* UDP-Galf biosynthesis, UDP-Glc => UDP-Galf (M01004)
